Propanoyl-CoA degradation in Eilatimonas milleporae

Class: Metabolic intermediate metabolism. Proteins placed by automatic annotation (unreviewed entries).

Sub-pathway: succinyl-CoA from propanoyl-CoA
Step 1 of 3: propionyl-CoA carboxylase (EC 6.4.1.3). Genes: BXY39_2769 (A0A3M0C6G6)
  propanoyl-CoA + hydrogencarbonate + ATP = (S)-methylmalonyl-CoA + ADP + phosphate + H(+) [RHEA:23720]
